L-valine biosynthesis in Enterococcus faecium DO

Class: Amino-acid biosynthesis. Proteins placed by automatic annotation (unreviewed entries).

Sub-pathway: L-valine from pyruvate
Step 4 of 4: branched-chain-amino-acid transaminase (EC 2.6.1.42). Genes: ilvE (HMPREF0351_11294, I3U1N0)
  L-valine + 2-oxoglutarate = 3-methyl-2-oxobutanoate + L-glutamate [RHEA:24813]
  L-leucine + 2-oxoglutarate = 4-methyl-2-oxopentanoate + L-glutamate [RHEA:18321]
  L-isoleucine + 2-oxoglutarate = (S)-3-methyl-2-oxopentanoate + L-glutamate [RHEA:24801]
